Organism: Fulmarus glacialis. Proteins placed by automatic annotation (unreviewed entries).

Sub-pathway: L-ornithine and urea from L-arginine
Step 1 of 1: arginase (EC 3.5.3.1). Genes: N327_05260 (A0A093LAP5)
  L-arginine + H2O = urea + L-ornithine [RHEA:20569]

Not placed at a step:
Other members. Genes: N327_00946 (A0A093IRC6)

Pathway: urea cycle (nitrogen metabolism) in Fulmarus glacialis.
